Pathway: Purine metabolism - Subtercola sp. PAMC28395
KEGG pathway subt00230
Organism: Subtercola sp. PAMC28395 (Prokaryotes > Bacteria > Actinomycetota > Subtercola)
Projected from a reference pathway through KEGG orthologs, so not all of it need apply to this organism.
Class: Metabolism > Nucleotide metabolism

## Guanine ribonucleotide biosynthesis, IMP => GDP,GTP (module M00050, complete in this genome)
1. IMP => Xanthosine 5'-phosphate. IMP + NAD+ + H2O <=> Xanthosine 5'-phosphate + NADH + H+ (R01130, EC 1.1.1.205). Catalysed by IMP dehydrogenase: KPL76_00665, guaB (KPL76_00670).
2. Xanthosine 5'-phosphate => GMP. ATP + Xanthosine 5'-phosphate + Ammonia <=> AMP + Diphosphate + GMP (R01230, EC 6.3.5.2). Catalysed by GMP synthase (glutamine-hydrolysing): guaA (KPL76_00640). Alternatively: ATP + Xanthosine 5'-phosphate + L-Glutamine + H2O <=> AMP + Diphosphate + GMP + L-Glutamate (R01231, EC 6.3.5.2). Catalysed by GMP synthase (glutamine-hydrolysing): guaA.
3. GMP <=> GDP. ATP + GMP <=> ADP + GDP (R00332, EC 2.7.4.8). Catalysed by guanylate kinase: gmk (KPL76_11455).
4. GDP <=> GTP. ATP + GDP <=> ADP + GTP (R00330, EC 2.7.4.6). Catalysed by nucleoside-diphosphate kinase: ndk (KPL76_09105).

## Adenine ribonucleotide biosynthesis, IMP => ADP,ATP (module M00049, complete in this genome)
1. IMP => N6-(1,2-Dicarboxyethyl)-AMP. GTP + IMP + L-Aspartate <=> GDP + Orthophosphate + N6-(1,2-Dicarboxyethyl)-AMP (R01135, EC 6.3.4.4). Catalysed by adenylosuccinate synthase: KPL76_05290.
2. N6-(1,2-Dicarboxyethyl)-AMP => AMP. N6-(1,2-Dicarboxyethyl)-AMP <=> Fumarate + AMP (R01083, EC 4.3.2.2). Catalysed by adenylosuccinate lyase: purB (KPL76_04470).
3. AMP <=> ADP. ATP + AMP <=> 2 ADP (R00127, EC 2.7.4.3). Catalysed by adenylate kinase: KPL76_00905, KPL76_01145.
4. ADP <=> ATP. ATP + NDP <=> ADP + Nucleoside triphosphate (R00331, EC 2.7.4.6). Catalysed by nucleoside-diphosphate kinase: ndk.

## Deoxyribonucleotide biosynthesis, ADP/GDP/CDP/UDP => dATP/dGTP/dCTP/dUTP (module M00053, complete in this genome)
1. ADP => dADP. dADP + Thioredoxin disulfide + H2O <=> Thioredoxin + ADP (R02017, EC 1.17.4.1). Catalysed by ribonucleoside-diphosphate reductase alpha chain: nrdE (KPL76_05525); ribonucleoside-diphosphate reductase beta chain: nrdF (KPL76_05530).
2. dADP <=> dATP. ATP + dADP <=> ADP + dATP (R01137, EC 2.7.4.6). Catalysed by nucleoside-diphosphate kinase: ndk.
3. New starting compound: GDP => dGDP. dGDP + Thioredoxin disulfide + H2O <=> GDP + Thioredoxin (R02019, EC 1.17.4.1). Catalysed by ribonucleoside-diphosphate reductase alpha chain: nrdE; ribonucleoside-diphosphate reductase beta chain: nrdF.
4. dGDP <=> dGTP. ATP + dGDP <=> ADP + dGTP (R01857, EC 2.7.4.6). Catalysed by nucleoside-diphosphate kinase: ndk.
5. New starting compound: CDP => dCDP. dCDP + Thioredoxin disulfide + H2O <=> Thioredoxin + CDP (R02024, EC 1.17.4.1). Catalysed by ribonucleoside-diphosphate reductase alpha chain: nrdE; ribonucleoside-diphosphate reductase beta chain: nrdF.
6. dCDP => dCTP. ATP + dCDP <=> ADP + dCTP (R02326, EC 2.7.4.6). Catalysed by nucleoside-diphosphate kinase: ndk.
7. New starting compound: UDP => dUDP. dUDP + Thioredoxin disulfide + H2O <=> Thioredoxin + UDP (R02018, EC 1.17.4.1). Catalysed by ribonucleoside-diphosphate reductase alpha chain: nrdE; ribonucleoside-diphosphate reductase beta chain: nrdF.
8. dUDP => dUTP. ATP + dUDP <=> ADP + dUTP (R02331, EC 2.7.4.6). Catalysed by nucleoside-diphosphate kinase: ndk.

## De novo purine biosynthesis, PRPP + glutamine => IMP (module M00048, partly present)
1. 5-Phospho-alpha-D-ribose 1-diphosphate + L-Glutamine => 5-Phosphoribosylamine. 5-Phosphoribosylamine + Diphosphate + L-Glutamate <=> L-Glutamine + 5-Phospho-alpha-D-ribose 1-diphosphate + H2O (R01072, EC 2.4.2.14). Catalysed by amidophosphoribosyltransferase: purF (KPL76_05385).
2. 5-Phosphoribosylamine => 5'-Phosphoribosylglycinamide. ATP + 5-Phosphoribosylamine + Glycine <=> ADP + Orthophosphate + 5'-Phosphoribosylglycinamide (R04144, EC 6.3.4.13). Catalysed by phosphoribosylamine---glycine ligase: purD (KPL76_05395).
3. 5'-Phosphoribosylglycinamide => 5'-Phosphoribosyl-N-formylglycinamide. 10-Formyltetrahydrofolate + 5'-Phosphoribosylglycinamide <=> Tetrahydrofolate + 5'-Phosphoribosyl-N-formylglycinamide (R04325, EC 2.1.2.2). Catalysed by phosphoribosylglycinamide formyltransferase 1: KPL76_00580.
4. 5'-Phosphoribosyl-N-formylglycinamide => 2-(Formamido)-N1-(5'-phosphoribosyl)acetamidine. ATP + 5'-Phosphoribosyl-N-formylglycinamide + L-Glutamine + H2O <=> ADP + Orthophosphate + 2-(Formamido)-N1-(5'-phosphoribosyl)acetamidine + L-Glutamate (R04463, EC 6.3.5.3). Catalysed by phosphoribosylformylglycinamidine synthase subunit PurS: purS (KPL76_05350); phosphoribosylformylglycinamidine synthase subunit PurQ / glutaminase: purQ (KPL76_05345); phosphoribosylformylglycinamidine synthase subunit PurL: purL (KPL76_05335).
5. 2-(Formamido)-N1-(5'-phosphoribosyl)acetamidine => Aminoimidazole ribotide. ATP + 2-(Formamido)-N1-(5'-phosphoribosyl)acetamidine <=> ADP + Orthophosphate + Aminoimidazole ribotide (R04208, EC 6.3.3.1). Catalysed by phosphoribosylformylglycinamidine cyclo-ligase: purM (KPL76_05390).
6. Aminoimidazole ribotide => 5-Carboxyamino-1-(5-phospho-D-ribosyl)imidazole. ATP + Aminoimidazole ribotide + HCO3- <=> ADP + Orthophosphate + 5-Carboxyamino-1-(5-phospho-D-ribosyl)imidazole (R07404, EC 6.3.4.18). Catalysed by 5-(carboxyamino)imidazole ribonucleotide synthase: KPL76_06620.
7. 5-Carboxyamino-1-(5-phospho-D-ribosyl)imidazole <=> 1-(5-Phospho-D-ribosyl)-5-amino-4-imidazolecarboxylate (R07405, EC 5.4.99.18). Catalysed by 5-(carboxyamino)imidazole ribonucleotide mutase: purE (KPL76_06625).
8. 1-(5-Phospho-D-ribosyl)-5-amino-4-imidazolecarboxylate <=> 1-(5'-Phosphoribosyl)-5-amino-4-(N-succinocarboxamide)-imidazole. Reaction R04591. No gene is listed for this step.
9. 1-(5'-Phosphoribosyl)-5-amino-4-(N-succinocarboxamide)-imidazole <=> 1-(5'-Phosphoribosyl)-5-amino-4-imidazolecarboxamide. 1-(5'-Phosphoribosyl)-5-amino-4-(N-succinocarboxamide)-imidazole <=> Fumarate + 1-(5'-Phosphoribosyl)-5-amino-4-imidazolecarboxamide (R04559, EC 4.3.2.2). Catalysed by adenylosuccinate lyase: purB.
10. 1-(5'-Phosphoribosyl)-5-amino-4-imidazolecarboxamide => 1-(5'-Phosphoribosyl)-5-formamido-4-imidazolecarboxamide. 10-Formyltetrahydrofolate + 1-(5'-Phosphoribosyl)-5-amino-4-imidazolecarboxamide <=> Tetrahydrofolate + 1-(5'-Phosphoribosyl)-5-formamido-4-imidazolecarboxamide (R04560, EC 2.1.2.3). Catalysed by phosphoribosylaminoimidazolecarboxamide formyltransferase / IMP cyclohydrolase: purH (KPL76_00575).
11. 1-(5'-Phosphoribosyl)-5-formamido-4-imidazolecarboxamide <=> IMP. IMP + H2O <=> 1-(5'-Phosphoribosyl)-5-formamido-4-imidazolecarboxamide (R01127, EC 3.5.4.10). Catalysed by phosphoribosylaminoimidazolecarboxamide formyltransferase / IMP cyclohydrolase: purH.

## Purine degradation, xanthine => urea (module M00546, partly present)
1. Xanthine => Urate. Reaction R02103 or R02107. No gene is listed for this step.
2. Urate => 5-Hydroxyisourate. Urate + Oxygen + H2O <=> 5-Hydroxyisourate + Hydrogen peroxide (R02106, EC 1.7.3.3). Catalysed by urate oxidase: pucL (KPL76_08265).
3. 5-Hydroxyisourate => 5-Hydroxy-2-oxo-4-ureido-2,5-dihydro-1H-imidazole-5-carboxylate. 5-Hydroxyisourate + H2O <=> 5-Hydroxy-2-oxo-4-ureido-2,5-dihydro-1H-imidazole-5-carboxylate (R06601, EC 3.5.2.17). Catalysed by 5-hydroxyisourate hydrolase: uraH (KPL76_08240).
4. 5-Hydroxy-2-oxo-4-ureido-2,5-dihydro-1H-imidazole-5-carboxylate => (S)-Allantoin. 5-Hydroxy-2-oxo-4-ureido-2,5-dihydro-1H-imidazole-5-carboxylate <=> (S)-Allantoin + CO2 (R06604, EC 4.1.1.97). Catalysed by 2-oxo-4-hydroxy-4-carboxy-5-ureidoimidazoline decarboxylase: uraD (KPL76_08235).
5. (S)-Allantoin <=> Allantoate. (S)-Allantoin + H2O <=> Allantoate (R02425, EC 3.5.2.5). Catalysed by allantoinase: allB (KPL76_08270).
6. Allantoate <=> Urea. Reaction R02422. No gene is listed for this step.

## Adenine ribonucleotide degradation, AMP => Urate (module M00958, partly present)
1. AMP => IMP. Reaction R00181. No gene is listed for this step.
2. IMP => Inosine. IMP + H2O <=> Inosine + Orthophosphate (R01126, EC 3.1.3.5). Catalysed by 5'-nucleotidase: KPL76_05185.
3. From the substrate of step 1: AMP => Adenosine. AMP + H2O <=> Adenosine + Orthophosphate (R00183, EC 3.1.3.5). Catalysed by 5'-nucleotidase: KPL76_05185.
4. Adenosine => Inosine. Adenosine + H2O <=> Inosine + Ammonia (R01560, EC 3.5.4.4). Catalysed by adenosine deaminase: KPL76_06520, add (KPL76_07860).
5. Inosine <=> Hypoxanthine. Inosine + Orthophosphate <=> Hypoxanthine + alpha-D-Ribose 1-phosphate (R01863, EC 2.4.2.1). Catalysed by purine-nucleoside phosphorylase: KPL76_06545.
6. Hypoxanthine => Xanthine. Reaction R01768 or R01769. No gene is listed for this step.
7. Xanthine => Urate. Reaction R02103 or R02107. No gene is listed for this step.

## Guanine ribonucleotide degradation, GMP => Urate (module M00959, partly present)
1. GMP => Guanosine. GMP + H2O <=> Guanosine + Orthophosphate (R01227, EC 3.1.3.5). Catalysed by 5'-nucleotidase: KPL76_05185.
2. Guanosine <=> Guanine. Guanosine + Orthophosphate <=> Guanine + alpha-D-Ribose 1-phosphate (R02147, EC 2.4.2.1). Catalysed by purine-nucleoside phosphorylase: KPL76_06545.
3. Guanine => Xanthine. Guanine + H2O <=> Xanthine + Ammonia (R01676, EC 3.5.4.3). Catalysed by guanine deaminase: guaD (KPL76_14150).
4. Xanthine => Urate. Reaction R02103 or R02107. No gene is listed for this step.

## Further reactions
* D-Ribose 5-phosphate => 5-Phospho-alpha-D-ribose 1-diphosphate. ATP + D-Ribose 5-phosphate <=> AMP + 5-Phospho-alpha-D-ribose 1-diphosphate (R01049, EC 2.7.6.1). Catalysed by ribose-phosphate pyrophosphokinase: KPL76_14175.
* Adenine => Hypoxanthine. Adenine + H2O <=> Hypoxanthine + Ammonia (R01244, EC 3.5.4.2). Catalysed by adenine deaminase: KPL76_07915, add (KPL76_14475).
* Hypoxanthine => IMP. IMP + Diphosphate <=> Hypoxanthine + 5-Phospho-alpha-D-ribose 1-diphosphate (R01132, EC 2.4.2.8). Catalysed by hypoxanthine phosphoribosyltransferase: hpt (KPL76_01870).
* Adenine <=> Deoxyadenosine. Deoxyadenosine + Orthophosphate <=> Adenine + 2-Deoxy-D-ribose 1-phosphate (R02557, EC 2.4.2.1). Catalysed by purine-nucleoside phosphorylase: KPL76_06545.
* dAMP <=> dADP. ATP + dAMP <=> ADP + dADP (R01547, EC 2.7.4.3). Catalysed by adenylate kinase: KPL76_00905, KPL76_01145.
* dAMP <=> Deoxyadenosine. dAMP + H2O <=> Deoxyadenosine + Orthophosphate (R02088, EC 3.1.3.5). Catalysed by 5'-nucleotidase: KPL76_05185.
* Deoxyadenosine => Deoxyinosine. Deoxyadenosine + H2O <=> Deoxyinosine + Ammonia (R02556, EC 3.5.4.4). Catalysed by adenosine deaminase: KPL76_06520, add.
* Deoxyinosine <=> Hypoxanthine. Deoxyinosine + Orthophosphate <=> Hypoxanthine + 2-Deoxy-D-ribose 1-phosphate (R02748, EC 2.4.2.1). Catalysed by purine-nucleoside phosphorylase: KPL76_06545.
* Inosine => Hypoxanthine. Inosine + H2O <=> Hypoxanthine + D-Ribose (R01770, EC 3.2.2.2). Catalysed by inosine/uridine nucleosidase: KPL76_06515.
* Adenosine <=> Adenine. Adenosine + Orthophosphate <=> Adenine + alpha-D-Ribose 1-phosphate (R01561, EC 2.4.2.1). Catalysed by purine-nucleoside phosphorylase: KPL76_06545.
* Xanthine => Xanthosine 5'-phosphate. Xanthosine 5'-phosphate + Diphosphate <=> Xanthine + 5-Phospho-alpha-D-ribose 1-diphosphate (R02142, EC 2.4.2.8). Catalysed by hypoxanthine phosphoribosyltransferase: hpt.
* Xanthosine 5'-phosphate => Xanthosine. Xanthosine 5'-phosphate + H2O <=> Xanthosine + Orthophosphate (R02719, EC 3.1.3.5). Catalysed by 5'-nucleotidase: KPL76_05185.
* Xanthosine <=> Xanthine. Xanthosine + Orthophosphate <=> Xanthine + alpha-D-Ribose 1-phosphate (R02297, EC 2.4.2.1). Catalysed by purine-nucleoside phosphorylase: KPL76_06545.
* Allantoate => (S)-Ureidoglycine. Allantoate + H2O <=> (S)-Ureidoglycine + Ammonia + CO2 (R02423, EC 3.5.3.9). Catalysed by allantoate deiminase: KPL76_08180.
* (S)-Ureidoglycine => Glycine + Oxalureate. (S)-Ureidoglycine + Glyoxylate <=> Glycine + Oxalureate (R10908, EC 2.6.1.112). Catalysed by (S)-ureidoglycine---glyoxylate transaminase: KPL76_08175.
* ADP => P1,P4-Bis(5'-adenosyl)tetraphosphate. ADP + ATP <=> Orthophosphate + P1,P4-Bis(5'-adenosyl)tetraphosphate (R00126, EC 2.7.7.53). Catalysed by ATP adenylyltransferase: KPL76_11625.
* 3',5'-Cyclic AMP => AMP. 3',5'-Cyclic AMP + H2O <=> AMP (R00191, EC 3.1.4.53). Catalysed by 3',5'-cyclic-AMP phosphodiesterase: KPL76_08570, KPL76_12420.
* GMP => IMP. IMP + Ammonia + NADP+ <=> GMP + NADPH + H+ (R01134, EC 1.7.1.7). Catalysed by GMP reductase: KPL76_13075.
* Guanine => GMP. GMP + Diphosphate <=> Guanine + 5-Phospho-alpha-D-ribose 1-diphosphate (R01229, EC 2.4.2.8). Catalysed by hypoxanthine phosphoribosyltransferase: hpt.
* dGTP => dGMP. dGTP + H2O <=> dGMP + Diphosphate (R01855, EC 3.6.1.-). Catalysed by XTP/dITP diphosphohydrolase: KPL76_13250.
* dGMP <=> Deoxyguanosine. dGMP + H2O <=> Deoxyguanosine + Orthophosphate (R01968, EC 3.1.3.5). Catalysed by 5'-nucleotidase: KPL76_05185.
* dGMP <=> dGDP. ATP + dGMP <=> ADP + dGDP (R02090, EC 2.7.4.8). Catalysed by guanylate kinase: gmk.
* N6-Succino-2-amino-2'-deoxyadenylate => dZMP. N6-Succino-2-amino-2'-deoxyadenylate <=> dZMP + Fumarate (R12851, EC 4.3.2.2). Catalysed by adenylosuccinate lyase: purB.
* dZMP => dZDP. dZMP + ATP <=> dZDP + ADP (R12852, EC 2.7.4.8). Catalysed by guanylate kinase: gmk.
* dZDP => dZTP. dZDP + ATP <=> dZTP + ADP (R12853, EC 2.7.4.6). Catalysed by nucleoside-diphosphate kinase: ndk.
* Deoxyguanosine <=> Guanine. Deoxyguanosine + Orthophosphate <=> Guanine + 2-Deoxy-D-ribose 1-phosphate (R01969, EC 2.4.2.1). Catalysed by purine-nucleoside phosphorylase: KPL76_06545.
* dGTP => Deoxyguanosine. dGTP + H2O <=> Deoxyguanosine + Triphosphate (R01856, EC 3.1.5.1). Catalysed by dGTPase: KPL76_12200.
* GTP => Guanosine 3'-diphosphate 5'-triphosphate. ATP + GTP <=> AMP + Guanosine 3'-diphosphate 5'-triphosphate (R00429, EC 2.7.6.5). Catalysed by GTP diphosphokinase / guanosine-3',5'-bis(diphosphate) 3'-diphosphatase: KPL76_11575.
* Guanosine 3'-diphosphate 5'-triphosphate <=> Guanosine 3',5'-bis(diphosphate). Guanosine 3'-diphosphate 5'-triphosphate + H2O <=> Guanosine 3',5'-bis(diphosphate) + Orthophosphate (R03409, EC 3.6.1.11, 3.6.1.40). Catalysed by exopolyphosphatase / guanosine-5'-triphosphate,3'-diphosphate pyrophosphatase: KPL76_14610.
* Guanosine 3',5'-bis(diphosphate) <=> GDP. Guanosine 3',5'-bis(diphosphate) + H2O <=> GDP + Diphosphate (R00336, EC 3.1.7.2). Catalysed by GTP diphosphokinase / guanosine-3',5'-bis(diphosphate) 3'-diphosphatase: KPL76_11575.
* IDP <=> ITP. ATP + IDP <=> ADP + ITP (R00722, EC 2.7.4.6). Catalysed by nucleoside-diphosphate kinase: ndk.
* ITP => IMP. ITP + H2O <=> IMP + Diphosphate (R00720, EC 3.6.1.66). Catalysed by XTP/dITP diphosphohydrolase: KPL76_13250.
* alpha-D-Ribose 1-phosphate <=> D-Ribose 5-phosphate (R01057, EC 5.4.2.2). Catalysed by phosphoglucomutase: pgm (KPL76_04025).
* XTP => Xanthosine 5'-phosphate. XTP + H2O <=> Xanthosine 5'-phosphate + Diphosphate (R02720, EC 3.6.1.66). Catalysed by XTP/dITP diphosphohydrolase: KPL76_13250.
* dIDP <=> dITP. ATP + dIDP <=> ADP + dITP (R03530, EC 2.7.4.6). Catalysed by nucleoside-diphosphate kinase: ndk.
* dITP => 2'-Deoxyinosine 5'-phosphate. dITP + H2O <=> 2'-Deoxyinosine 5'-phosphate + Diphosphate (R03531, EC 3.6.1.66). Catalysed by XTP/dITP diphosphohydrolase: KPL76_13250.
* Adenylyl sulfate => P1,P4-Bis(5'-adenosyl)tetraphosphate. Adenylyl sulfate + ATP <=> Sulfate + P1,P4-Bis(5'-adenosyl)tetraphosphate (R01618, EC 2.7.7.53). Catalysed by ATP adenylyltransferase: KPL76_11625.

## Modules complete in this genome
* Adenine ribonucleotide biosynthesis, IMP => ADP,ATP (M00049)
* Guanine ribonucleotide biosynthesis, IMP => GDP,GTP (M00050)
* Deoxyribonucleotide biosynthesis, ADP/GDP/CDP/UDP => dATP/dGTP/dCTP/dUTP (M00053)
* PRPP biosynthesis, ribose-5P => PRPP (M00005)
